# Valine, leucine and isoleucine degradation - Planktomarina temperata
KEGG pathway ptp00280
Organism: Planktomarina temperata (Prokaryotes > Bacteria > Alphaproteobacteria > Planktomarina)
Genes are placed on KEGG's reference pathway by orthology. The organism may not use every step.
Class: Metabolism > Amino acid metabolism

Propanoyl-CoA metabolism, propanoyl-CoA => succinyl-CoA (module M00741, complete in this genome)
1. Propanoyl-CoA => (S)-Methylmalonyl-CoA. ATP + Propanoyl-CoA + HCO3- <=> ADP + Orthophosphate + (S)-Methylmalonyl-CoA (R01859, EC 6.4.1.3). Catalysed by propionyl-CoA carboxylase alpha subunit: accC2 (RCA23_c28190); propionyl-CoA carboxylase beta subunit: RCA23_c28210.
2. (S)-Methylmalonyl-CoA <=> (R)-Methylmalonyl-CoA. (R)-Methylmalonyl-CoA <=> (S)-Methylmalonyl-CoA (R02765, EC 5.1.99.1). Catalysed by methylmalonyl-CoA/ethylmalonyl-CoA epimerase: RCA23_c01770.
3. (R)-Methylmalonyl-CoA <=> Succinyl-CoA (R00833, EC 5.4.99.2). Catalysed by methylmalonyl-CoA mutase: mcmA2 (RCA23_c28170).

Leucine degradation, leucine => acetoacetate + acetyl-CoA (module M00036, partly present)
1. L-Leucine <=> 4-Methyl-2-oxopentanoate. L-Leucine + 2-Oxoglutarate <=> 4-Methyl-2-oxopentanoate + L-Glutamate (R01090, EC 2.6.1.42). Catalysed by branched-chain amino acid aminotransferase: ilvE (RCA23_c04370), RCA23_c09380, RCA23_c30620.
2. 4-Methyl-2-oxopentanoate + Enzyme N6-(lipoyl)lysine => [Dihydrolipoyllysine-residue (2-methylpropanoyl)transferase] S-(3-methylbutanoyl)dihydrolipoyllysine. Reaction R07601 then R07602. No gene is listed for this step.
3. [Dihydrolipoyllysine-residue (2-methylpropanoyl)transferase] S-(3-methylbutanoyl)dihydrolipoyllysine => 3-Methylbutanoyl-CoA + Enzyme N6-(dihydrolipoyl)lysine. Reaction R04097. No gene is listed for this step.
4. Enzyme N6-(dihydrolipoyl)lysine => Enzyme N6-(lipoyl)lysine. Enzyme N6-(dihydrolipoyl)lysine + NAD+ <=> Enzyme N6-(lipoyl)lysine + NADH + H+ (R07618, EC 1.8.1.4). Catalysed by dihydrolipoyl dehydrogenase: lpd1 (RCA23_c14290), lpd2 (RCA23_c14600).
5. From the product of step 3: 3-Methylbutanoyl-CoA => 3-Methylcrotonyl-CoA. 3-Methylbutanoyl-CoA + FAD <=> 3-Methylcrotonyl-CoA + FADH2 (R04095, EC 1.3.8.4, 1.3.8.7). Catalysed by acyl-CoA dehydrogenase: RCA23_c04490, RCA23_c25570, RCA23_c25650; isovaleryl-CoA dehydrogenase: RCA23_c13450.
6. 3-Methylcrotonyl-CoA => 3-Methylglutaconyl-CoA. ATP + 3-Methylcrotonyl-CoA + HCO3- <=> ADP + Orthophosphate + 3-Methylglutaconyl-CoA (R04138, EC 6.4.1.4). Catalysed by 3-methylcrotonyl-CoA carboxylase alpha subunit: mccA (RCA23_c13490); 3-methylcrotonyl-CoA carboxylase beta subunit: mccB (RCA23_c13470).
7. 3-Methylglutaconyl-CoA <=> (S)-3-Hydroxy-3-methylglutaryl-CoA. (S)-3-Hydroxy-3-methylglutaryl-CoA <=> 3-Methylglutaconyl-CoA + H2O (R02085, EC 4.2.1.18). Catalysed by methylglutaconyl-CoA hydratase: RCA23_c13510.
8. (S)-3-Hydroxy-3-methylglutaryl-CoA => Acetoacetate. (S)-3-Hydroxy-3-methylglutaryl-CoA <=> Acetyl-CoA + Acetoacetate (R01360, EC 4.1.3.4). Catalysed by hydroxymethylglutaryl-CoA lyase: mvaB (RCA23_c13500).

Further reactions
(S)-2-Methylbutanoyl-CoA => 2-Methylbut-2-enoyl-CoA. (S)-2-Methylbutanoyl-CoA + Acceptor <=> 2-Methylbut-2-enoyl-CoA + Reduced acceptor (R03172, EC 1.3.8.7). Catalysed by acyl-CoA dehydrogenase: RCA23_c04490, RCA23_c25570, RCA23_c25650.
2-Methylbut-2-enoyl-CoA => (2S,3S)-3-Hydroxy-2-methylbutanoyl-CoA. (2S,3S)-3-Hydroxy-2-methylbutanoyl-CoA <=> 2-Methylbut-2-enoyl-CoA + H2O (R04204, EC 4.2.1.17). Catalysed by 3-hydroxyacyl-CoA dehydrogenase / enoyl-CoA hydratase / 3-hydroxybutyryl-CoA epimerase: fadJ1 (RCA23_c02200).
(2S,3S)-3-Hydroxy-2-methylbutanoyl-CoA <=> 2-Methylacetoacetyl-CoA. (2S,3S)-3-Hydroxy-2-methylbutanoyl-CoA + NAD+ <=> 2-Methylacetoacetyl-CoA + NADH + H+ (R04203, EC 1.1.1.35). Catalysed by 3-hydroxyacyl-CoA dehydrogenase / enoyl-CoA hydratase / 3-hydroxybutyryl-CoA epimerase: fadJ1.
Acetyl-CoA <=> Acetoacetyl-CoA. 2 Acetyl-CoA <=> CoA + Acetoacetyl-CoA (R00238, EC 2.3.1.9). Catalysed by acetyl-CoA C-acetyltransferase: phaA1 (RCA23_c00230), thlA (RCA23_c00610), RCA23_c02220, phaA2 (RCA23_c05860).
2-Methylpropanoyl-CoA => 2-Methylprop-2-enoyl-CoA. 2-Methylpropanoyl-CoA + Acceptor <=> 2-Methylprop-2-enoyl-CoA + Reduced acceptor (R02661, EC 1.3.8.7). Catalysed by acyl-CoA dehydrogenase: RCA23_c04490, RCA23_c25570, RCA23_c25650.
2-Methylprop-2-enoyl-CoA => (S)-3-Hydroxyisobutyryl-CoA. 2-Methylprop-2-enoyl-CoA + H2O <=> (S)-3-Hydroxyisobutyryl-CoA (R04224, EC 4.2.1.17). Catalysed by 3-hydroxyacyl-CoA dehydrogenase / enoyl-CoA hydratase / 3-hydroxybutyryl-CoA epimerase: fadJ1.
(S)-3-Hydroxyisobutyrate <=> (S)-Methylmalonate semialdehyde. (S)-3-Hydroxyisobutyrate + NAD+ <=> (S)-Methylmalonate semialdehyde + NADH + H+ (R05066, EC 1.1.1.31). Catalysed by 3-hydroxyisobutyrate dehydrogenase: mmsB1 (RCA23_c14630), garR4 (RCA23_c21800).
(S)-Methylmalonate semialdehyde => Methylmalonate. (S)-Methylmalonate semialdehyde + NAD+ + H2O <=> Methylmalonate + NADH + H+ (R03869, EC 1.2.1.3). Catalysed by aldehyde dehydrogenase (NAD+): RCA23_c01310, aldA (RCA23_c07410), RCA23_c25300, RCA23_c28920.
Methylmalonate => (R)-Methylmalonyl-CoA. Methylmalonate + CoA + ATP <=> (R)-Methylmalonyl-CoA + AMP + Diphosphate (R03383, EC 6.2.1.-). Catalysed by malonyl-CoA/methylmalonyl-CoA synthetase: lcfB (RCA23_c05190).
3-Methylcrotonyl-CoA <=> 3-Hydroxyisovaleryl-CoA. 3-Hydroxyisovaleryl-CoA <=> 3-Methylcrotonyl-CoA + H2O (R04137, EC 4.2.1.17). Catalysed by 3-hydroxyacyl-CoA dehydrogenase / enoyl-CoA hydratase / 3-hydroxybutyryl-CoA epimerase: fadJ1.
Acetoacetate <=> Acetoacetyl-CoA. Succinyl-CoA + Acetoacetate <=> Succinate + Acetoacetyl-CoA (R00410, EC 2.8.3.5). Catalysed by 3-oxoacid CoA-transferase subunit A: scoA (RCA23_c18750); 3-oxoacid CoA-transferase subunit B: scoB (RCA23_c18740).
L-Valine <=> 3-Methyl-2-oxobutanoic acid. L-Valine + 2-Oxoglutarate <=> 3-Methyl-2-oxobutanoic acid + L-Glutamate (R01214, EC 2.6.1.42). Catalysed by branched-chain amino acid aminotransferase: ilvE, RCA23_c09380, RCA23_c30620.
2-Methyl-3-oxopropanoate => Propanoyl-CoA. 2-Methyl-3-oxopropanoate + CoA + NAD+ <=> Propanoyl-CoA + CO2 + NADH + H+ (R00922, EC 1.2.1.27). Catalysed by malonate-semialdehyde dehydrogenase (acetylating) / methylmalonate-semialdehyde dehydrogenase: mmsA (RCA23_c14660).
L-Isoleucine <=> (S)-3-Methyl-2-oxopentanoic acid. L-Isoleucine + 2-Oxoglutarate <=> (S)-3-Methyl-2-oxopentanoic acid + L-Glutamate (R02199, EC 2.6.1.42). Catalysed by branched-chain amino acid aminotransferase: ilvE, RCA23_c09380, RCA23_c30620.

Modules complete in this genome
Propanoyl-CoA metabolism, propanoyl-CoA => succinyl-CoA (M00741)
